Peptidoglycan biosynthesis in Paenimyroides ummariense

Class: Cell wall biogenesis. Proteins placed by automatic annotation (unreviewed entries).

Member: D-alanine--D-alanine ligase (EC 6.3.2.4). Genes: ddl (SAMN05421741_11468, A0A1I5D4C4)
  2 D-alanine + ATP = D-alanyl-D-alanine + ADP + phosphate + H(+) [RHEA:11224]
Member: UDP-N-acetylmuramate dehydrogenase (EC 1.3.1.98). Genes: murB (SAMN05421741_10784, A0A1I5A3B0)
  UDP-N-acetyl-alpha-D-muramate + NADP(+) = UDP-N-acetyl-3-O-(1-carboxyvinyl)-alpha-D-glucosamine + NADPH + H(+) [RHEA:12248]
Member: glutamate racemase (EC 5.1.1.3). Genes: murI (SAMN05421741_10929, A0A1I5B1J2)
  L-glutamate = D-glutamate [RHEA:12813]
Member: UDP-N-acetylmuramoyl-L-alanine--D-glutamate ligase (EC 6.3.2.9). Genes: murD (SAMN05421741_11241, A0A1I5CDY8)
  UDP-N-acetyl-alpha-D-muramoyl-L-alanine + D-glutamate + ATP = UDP-N-acetyl-alpha-D-muramoyl-L-alanyl-D-glutamate + ADP + phosphate + H(+) [RHEA:16429]
Member: UDP-N-acetylglucosamine 1-carboxyvinyltransferase (EC 2.5.1.7). Genes: murA (SAMN05421741_11877, A0A1I5E411)
  phosphoenolpyruvate + UDP-N-acetyl-alpha-D-glucosamine = UDP-N-acetyl-3-O-(1-carboxyvinyl)-alpha-D-glucosamine + phosphate [RHEA:18681]
Member: UDP-N-acetylmuramate--L-alanine ligase (EC 6.3.2.8). Genes: murC (SAMN05421741_11244, A0A1I5CEC7)
  UDP-N-acetyl-alpha-D-muramate + L-alanine + ATP = UDP-N-acetyl-alpha-D-muramoyl-L-alanine + ADP + phosphate + H(+) [RHEA:23372]
Member: UDP-N-acetylmuramoyl-L-alanyl-D-glutamate--2,6-diaminopimelate ligase (EC 6.3.2.13). Genes: murE (SAMN05421741_11239, A0A1I5CDT6)
  UDP-N-acetyl-alpha-D-muramoyl-L-alanyl-D-glutamate + meso-2,6-diaminopimelate + ATP = UDP-N-acetyl-alpha-D-muramoyl-L-alanyl-gamma-D-glutamyl-meso-2,6-diaminopimelate + ADP + phosphate + H(+) [RHEA:23676]
Member: peptidoglycan glycosyltransferase (EC 2.4.99.28). Genes: mtgA (SAMN05421741_101229, A0A1I4WGH7)
  [GlcNAc-(1->4)-Mur2Ac(oyl-L-Ala-gamma-D-Glu-L-Lys-D-Ala-D-Ala)](n)-di-trans,octa-cis-undecaprenyl diphosphate + beta-D-GlcNAc-(1->4)-Mur2Ac(oyl-L-Ala-gamma-D-Glu-L-Lys-D-Ala-D-Ala)-di-trans,octa-cis-undecaprenyl diphosphate = [GlcNAc-(1->4)-Mur2Ac(oyl-L-Ala-gamma-D-Glu-L-Lys-D-Ala-D-Ala)](n+1)-di-trans,octa-cis-undecaprenyl diphosphate + di-trans,octa-cis-undecaprenyl diphosphate + H(+) [RHEA:23708]
Member: UDP-N-acetylmuramoyl-tripeptide--D-alanyl-D-alanine ligase (EC 6.3.2.10). Genes: murF (SAMN05421741_1552, A0A1I5GYR6)
  D-alanyl-D-alanine + UDP-N-acetyl-alpha-D-muramoyl-L-alanyl-gamma-D-glutamyl-meso-2,6-diaminopimelate + ATP = UDP-N-acetyl-alpha-D-muramoyl-L-alanyl-gamma-D-glutamyl-meso-2,6-diaminopimeloyl-D-alanyl-D-alanine + ADP + phosphate + H(+) [RHEA:28374]
Member: phospho-N-acetylmuramoyl-pentapeptide-transferase (EC 2.7.8.13). Genes: mraY (SAMN05421741_11240, A0A1I5CE80)
  UDP-N-acetyl-alpha-D-muramoyl-L-alanyl-gamma-D-glutamyl-meso-2,6-diaminopimeloyl-D-alanyl-D-alanine + di-trans,octa-cis-undecaprenyl phosphate = di-trans,octa-cis-undecaprenyl diphospho-N-acetyl-alpha-D-muramoyl-L-alanyl-D-glutamyl-meso-2,6-diaminopimeloyl-D-alanyl-D-alanine + UMP [RHEA:28386]
Member: undecaprenyldiphospho-muramoylpentapeptide beta-N-acetylglucosaminyltransferase (EC 2.4.1.227). Genes: murG (SAMN05421741_11243, A0A1I5CEA2)
  di-trans,octa-cis-undecaprenyl diphospho-N-acetyl-alpha-D-muramoyl-L-alanyl-D-glutamyl-meso-2,6-diaminopimeloyl-D-alanyl-D-alanine + UDP-N-acetyl-alpha-D-glucosamine = di-trans,octa-cis-undecaprenyl diphospho-[N-acetyl-alpha-D-glucosaminyl-(1->4)]-N-acetyl-alpha-D-muramoyl-L-alanyl-D-glutamyl-meso-2,6-diaminopimeloyl-D-alanyl-D-alanine + UDP + H(+) [RHEA:31227]
Other members. Genes: SAMN05421741_102141 (A0A1I4X6S9), SAMN05421741_102142 (A0A1I4X7N0), SAMN05421741_1117 (A0A1I5BXN2)
